UDP-alpha-D-glucuronate biosynthesis in Ktedonospora formicarum

Class: Nucleotide-sugar biosynthesis. Proteins placed by automatic annotation (unreviewed entries).

Sub-pathway: UDP-alpha-D-glucuronate from UDP-alpha-D-glucose
Step 1 of 1: UDP-glucose 6-dehydrogenase (EC 1.1.1.22). Genes: KSX_27630 (A0A8J3MTP6)
  UDP-alpha-D-glucose + 2 NAD(+) + H2O = UDP-alpha-D-glucuronate + 2 NADH + 3 H(+) [RHEA:23596]
